Organism: Galemys pyrenaicus. Proteins placed by automatic annotation (unreviewed entries).

Member: succinate-semialdehyde dehydrogenase (NAD(+)) (EC 1.2.1.24); succinate-semialdehyde dehydrogenase [NAD(P)(+)] (EC 1.2.1.16). Genes: J0S82_015578 (A0A8J6DVZ3)
  succinate semialdehyde + NAD(+) + H2O = succinate + NADH + 2 H(+) [RHEA:13217]

Pathway: 4-aminobutanoate degradation (amino-acid degradation) in Galemys pyrenaicus.
